Nucleotide excision repair - Salinibacter ruber DSM 13855
KEGG pathway sru03420
Organism: Salinibacter ruber DSM 13855 (Prokaryotes > Bacteria > Rhodothermota > Salinibacter)
Genes are placed on KEGG's reference pathway by orthology. The organism may not use every step.
Class: Genetic Information Processing > Replication and repair

Nucleotide excision repair (NER) is a mechanism to recognize and repair bulky DNA damage caused by compounds, environmental carcinogens, and exposure to UV-light. In humans hereditary defects in the NER pathway are linked to at least three diseases: xeroderma pigmentosum (XP), Cockayne syndrome (CS), and trichothiodystrophy (TTD). The repair of damaged DNA involves at least 30 polypeptides within two different sub-pathways of NER known as transcription-coupled repair (TCR-NER) and global genome repair (GGR-NER). TCR refers to the expedited repair of lesions located in the actively transcribed strand of genes by RNA polymerase II (RNAP II). In GGR-NER the first step of damage recognition involves XPC-hHR23B complex together with XPE complex (in prokaryotes, uvrAB complex). The following steps of GGR-NER and TCR-NER are similar.

Genes:
mfd (SRU_0063): transcription-repair coupling factor [K03723; EC 5.6.2.4]
uvrA (SRU_0449): excinuclease ABC, A subunit [K03701]
uvrA (SRU_2387): excinuclease ABC, A subunit [K03701]
uvrB (SRU_1160): excinuclease ABC, B subunit [K03702]
uvrC (SRU_1580): excinuclease ABC, C subunit [K03703]
SRU_0718: probable ATP-dependent DNA helicase [K03657; EC 5.6.2.4]
uvrd (SRU_0513): ATP-dependent DNA helicase [K03657; EC 5.6.2.4]
SRU_0538: ATP-dependent DNA helicase pcrA [K03657; EC 5.6.2.4]
SRU_2315: DNA helicase II [K03657; EC 5.6.2.4]
polA (SRU_1635): DNA polymerase I [K02335; EC 2.7.7.7]
ligA (SRU_0888): DNA ligase, NAD-dependent [K01972; EC 6.5.1.2]
